Lipoprotein biosynthesis (diacylglyceryl transfer) in Krasilnikoviella flava

Class: Protein modification. Proteins placed by automatic annotation (unreviewed entries).

Member: phosphatidylglycerol--prolipoprotein diacylglyceryl transferase (EC 2.5.1.145). Genes: lgt (SAMN04324258_1646, A0A1T5JYP2), lgt (SAMN04324258_2766, A0A1T5L3T8)
  L-cysteinyl-[prolipoprotein] + a 1,2-diacyl-sn-glycero-3-phospho-(1'-sn-glycerol) = an S-1,2-diacyl-sn-glyceryl-L-cysteinyl-[prolipoprotein] + sn-glycerol 1-phosphate + H(+) [RHEA:56712]
